Hexose metabolism in Ladona fulva

Class: Carbohydrate metabolism. Proteins placed by automatic annotation (unreviewed entries).

Member: aldose 1-epimerase (EC 5.1.3.3). Genes: J437_LFUL002992 (A0A8K0JV14)
  alpha-D-glucose = beta-D-glucose [RHEA:10264]
  alpha-D-galactose = beta-D-galactose [RHEA:28675]
Member: hexokinase (EC 2.7.1.1); glucokinase (EC 2.7.1.2). Genes: J437_LFUL003646 (A0A8K0K5B2)
  D-glucose + ATP = D-glucose 6-phosphate + ADP + H(+) [RHEA:17825]
  a D-hexose + ATP = a D-hexose 6-phosphate + ADP + H(+) [RHEA:22740]
  D-fructose + ATP = D-fructose 6-phosphate + ADP + H(+) [RHEA:16125]
Member: hexokinase (EC 2.7.1.1); glucokinase (EC 2.7.1.2). Genes: J437_LFUL004280 (A0A8K0JY98)
  D-glucose + ATP = D-glucose 6-phosphate + ADP + H(+) [RHEA:17825]
  a D-hexose + ATP = a D-hexose 6-phosphate + ADP + H(+) [RHEA:22740]
  D-fructose + ATP = D-fructose 6-phosphate + ADP + H(+) [RHEA:16125]
  D-mannose + ATP = D-mannose 6-phosphate + ADP + H(+) [RHEA:11028]
